Organism: Amphritea atlantica JCM 14776, genome GCF_024347255.1 (Gammaproteobacteria); 5 of 8 orthologous groups of one pathway present.

- PdxB, 4-phosphoerythronate dehydrogenase (COG1052; EC 1.1.1.290): OCU43_RS09895 (WP_091358224.1, 317 aa)
  4-phospho-D-erythronate + NAD(+) = (R)-3-hydroxy-2-oxo-4-phosphooxybutanoate + NADH + H(+)
- dxs, Deoxyxylulose-5-phosphate synthase (COG1154; EC 2.2.1.7): OCU43_RS01710 (WP_091355266.1, 590 aa)
  D-glyceraldehyde 3-phosphate + pyruvate + H(+) = 1-deoxy-D-xylulose 5-phosphate + CO2
- pdxA, 4-hydroxy-L-threonine phosphate dehydrogenase PdxA (COG1995; EC 1.1.1.262): OCU43_RS03680 (WP_091362170.1, 336 aa)
  4-(phosphooxy)-L-threonine + NAD(+) = 3-amino-2-oxopropyl phosphate + CO2 + NADH
- pdxJ, Pyridoxine 5'-phosphate synthase PdxJ (COG0854; EC 2.6.99.2): OCU43_RS18580 (WP_091357835.1, 257 aa)
  3-amino-2-oxopropyl phosphate + 1-deoxy-D-xylulose 5-phosphate = pyridoxine 5'-phosphate + phosphate + 2 H2O + H(+)
- pdxH, Pyridoxine/pyridoxamine 5'-phosphate oxidase (COG0259; EC 1.4.3.5): OCU43_RS19125 (WP_091361124.1, 217 aa)
  (1) pyridoxamine 5'-phosphate + O2 + H2O = pyridoxal 5'-phosphate + H2O2 + NH4(+). (2) pyridoxine 5'-phosphate + O2 = pyridoxal 5'-phosphate + H2O2
Not found in this genome: pdxK (COG2240), SNZ1 (COG0214), SNZ2 (COG0311)

Pathway or system: Pyridoxal phosphate biosynthesis.
